Pathway: Pyrimidine metabolism - Candidatus Kaiserbacteria bacterium NC_groundwater_79_Ag_B-0.1um_58_26
KEGG pathway kbn00240
Organism: Candidatus Kaiserbacteria bacterium NC_groundwater_79_Ag_B-0.1um_58_26 (Prokaryotes > Bacteria > Bacteria incertae sedis > Bacteria candidate phyla)
The steps and any description are KEGG's general ones. This genome's genes are matched to them by orthology.
Class: Metabolism > Nucleotide metabolism

Pyrimidine ribonucleotide biosynthesis, UMP => UDP/UTP,CDP/CTP (module M00052, partly present):
1) UMP <=> UDP. Reaction R00158. No gene is listed for this step.
2) UDP <=> UTP. ATP + UDP <=> ADP + UTP (R00156, EC 2.7.4.6). Catalysed by nucleoside-diphosphate kinase: HYS26_01305.
3) UTP => CTP. ATP + UTP + Ammonia <=> ADP + Orthophosphate + CTP (R00571, EC 6.3.4.2). Catalysed by CTP synthase: HYS26_01670. Alternatively: ATP + UTP + L-Glutamine + H2O <=> ADP + Orthophosphate + CTP + L-Glutamate (R00573, EC 6.3.4.2). Catalysed by CTP synthase: HYS26_01670.
4) CTP <=> CDP. ATP + CDP <=> ADP + CTP (R00570, EC 2.7.4.6). Catalysed by nucleoside-diphosphate kinase: HYS26_01305.

Pyrimidine deoxyribonucleotide biosynthesis, UDP => dTTP (module M00938, partly present):
1) UDP => dUDP. Reaction R02018. No gene is listed for this step.
2) dUDP <=> dUTP. ATP + dUDP <=> ADP + dUTP (R02331, EC 2.7.4.6). Catalysed by nucleoside-diphosphate kinase: HYS26_01305.
3) dUTP => dUMP. Reaction R02100. No gene is listed for this step.
4) dUMP => dTMP. dUMP + 5,10-Methylenetetrahydrofolate <=> Dihydrofolate + dTMP (R02101, EC 2.1.1.45). Catalysed by thymidylate synthase: HYS26_02375.
5) dTMP => dTDP. ATP + dTMP <=> ADP + dTDP (R02094, EC 2.7.4.9). Catalysed by dTMP kinase: tmk (HYS26_02365).
6) dTDP <=> dTTP. ATP + dTDP <=> ADP + dTTP (R02093, EC 2.7.4.6). Catalysed by nucleoside-diphosphate kinase: HYS26_01305.

Further reactions:
* L-Glutamine => Carbamoyl phosphate. 2 ATP + L-Glutamine + HCO3- + H2O <=> 2 ADP + Orthophosphate + L-Glutamate + Carbamoyl phosphate (R00575, EC 6.3.5.5). Catalysed by carbamoyl-phosphate synthase large subunit: carB (HYS26_03415); carbamoyl-phosphate synthase small subunit: carA (HYS26_03410).
* Carbamoyl phosphate => N-Carbamoyl-L-aspartate. Carbamoyl phosphate + L-Aspartate <=> Orthophosphate + N-Carbamoyl-L-aspartate (R01397, EC 2.1.3.2). Catalysed by aspartate carbamoyltransferase catalytic subunit: pyrB (HYS26_01420).
* N-Carbamoyl-L-aspartate <=> (S)-Dihydroorotate. (S)-Dihydroorotate + H2O <=> N-Carbamoyl-L-aspartate (R01993, EC 3.5.2.3). Catalysed by dihydroorotase: pyrC (HYS26_01415).
* Orotate + 5-Phospho-alpha-D-ribose 1-diphosphate <=> Orotidine 5'-phosphate. Orotidine 5'-phosphate + Diphosphate <=> Orotate + 5-Phospho-alpha-D-ribose 1-diphosphate (R01870, EC 2.4.2.10). Catalysed by orotate phosphoribosyltransferase: HYS26_04005.
* Orotidine 5'-phosphate => UMP. Orotidine 5'-phosphate <=> UMP + CO2 (R00965, EC 4.1.1.23). Catalysed by orotidine-5'-phosphate decarboxylase: pyrF (HYS26_04010).
* dUMP => dUDP. ATP + dUMP <=> ADP + dUDP (R02098, EC 2.7.4.9). Catalysed by dTMP kinase: tmk.
* UTP => dUTP. dUTP + Thioredoxin disulfide + H2O <=> UTP + Thioredoxin (R02023, EC 1.17.4.2). Catalysed by ribonucleoside-triphosphate reductase (thioredoxin): HYS26_02215.
* dCDP <=> dCTP. ATP + dCDP <=> ADP + dCTP (R02326, EC 2.7.4.6). Catalysed by nucleoside-diphosphate kinase: HYS26_01305.
* dCMP => dUMP. dCMP + H2O <=> dUMP + Ammonia (R01663, EC 3.5.4.12). Catalysed by dCMP deaminase: HYS26_02370.
* 2'-Deoxy-5-hydroxymethylcytidine-5'-diphosphate => 2'-Deoxy-5-hydroxymethylcytidine-5'-triphosphate. 2'-Deoxy-5-hydroxymethylcytidine-5'-diphosphate + ATP <=> 2'-Deoxy-5-hydroxymethylcytidine-5'-triphosphate + ADP (R00139, EC 2.7.4.6). Catalysed by nucleoside-diphosphate kinase: HYS26_01305.
* dCTP => dUTP. dCTP + H2O <=> dUTP + Ammonia (R02325, EC 3.5.4.13). Catalysed by dCTP deaminase: dcd (HYS26_02385).
* CTP => dCTP. dCTP + Thioredoxin disulfide + H2O <=> CTP + Thioredoxin (R02022, EC 1.17.4.2). Catalysed by ribonucleoside-triphosphate reductase (thioredoxin): HYS26_02215.
